Pathway: Galactose metabolism - Congregibacter variabilis
KEGG pathway cvb00052
Organism: Congregibacter variabilis (Prokaryotes > Bacteria > other Gammaproteobacteria > Congregibacter)
The steps and any description are KEGG's general ones. This genome's genes are matched to them by orthology.
Class: Metabolism > Carbohydrate metabolism

Galactose degradation, Leloir pathway, galactose => alpha-D-glucose-1P (module M00632, complete in this genome):
1) D-Galactose <=> alpha-D-Galactose (R10619, EC 5.1.3.3). Catalysed by aldose 1-epimerase: R0135_12110.
2) alpha-D-Galactose => alpha-D-Galactose 1-phosphate. ATP + alpha-D-Galactose <=> ADP + alpha-D-Galactose 1-phosphate (R01092, EC 2.7.1.6). Catalysed by galactokinase: galK (R0135_05100).
3) alpha-D-Galactose 1-phosphate + UDP-glucose <=> UDP-alpha-D-galactose + D-Glucose 1-phosphate. UDP-glucose + alpha-D-Galactose 1-phosphate <=> D-Glucose 1-phosphate + UDP-alpha-D-galactose (R00955, EC 2.7.7.12). Catalysed by UDPglucose--hexose-1-phosphate uridylyltransferase: R0135_05105.
4) UDP-alpha-D-galactose <=> UDP-glucose. UDP-glucose <=> UDP-alpha-D-galactose (R00291, EC 5.1.3.2). Catalysed by UDP-glucose 4-epimerase: galE (R0135_00510).

Further reactions:
- D-Tagatose 6-phosphate <=> D-Tagatose 1,6-bisphosphate. D-Tagatose 6-phosphate + ATP <=> D-Tagatose 1,6-bisphosphate + ADP (R03236, EC 2.7.1.11). Catalysed by ATP-dependent phosphofructokinase / diphosphate-dependent phosphofructokinase: R0135_08590.
- alpha-D-Glucose <=> alpha-D-Glucose 6-phosphate. ATP + alpha-D-Glucose <=> ADP + alpha-D-Glucose 6-phosphate (R01786, EC 2.7.1.2). Catalysed by glucokinase: glk (R0135_05150).
- Galactan => D-Galactose. Galactan + H2O <=> D-Galactose + Galactan (R01105, EC 3.2.1.23). Catalysed by beta-galactosidase: R0135_05095.
- alpha-D-Galactosyl-(1->3)-1D-myo-inositol <=> D-Galactose + myo-Inositol. alpha-D-Galactosyl-(1->3)-1D-myo-inositol + H2O <=> myo-Inositol + D-Galactose (R01194, EC 3.2.1.22). Catalysed by alpha-galactosidase: R0135_05115.
- Raffinose => Sucrose. Raffinose + H2O <=> D-Galactose + Sucrose (R01103, EC 3.2.1.22). Catalysed by alpha-galactosidase: R0135_05115.
- Melibiose => D-Galactose + D-Glucose. Melibiose + H2O <=> D-Galactose + D-Glucose (R01101, EC 3.2.1.22). Catalysed by alpha-galactosidase: R0135_05115.
- Stachyose => D-Galactose + Raffinose. Stachyose + H2O <=> Raffinose + D-Galactose (R03634, EC 3.2.1.22). Catalysed by alpha-galactosidase: R0135_05115.
- D-Gal alpha 1->6D-Gal alpha 1->6D-Glucose => Melibiose + D-Galactose. D-Gal alpha 1->6D-Gal alpha 1->6D-Glucose + H2O <=> D-Galactose + Melibiose (R05549, EC 3.2.1.22). Catalysed by alpha-galactosidase: R0135_05115.
- D-Glucose 1-phosphate <=> UDP-glucose. UTP + D-Glucose 1-phosphate <=> Diphosphate + UDP-glucose (R00289, EC 2.7.7.9). Catalysed by UTP--glucose-1-phosphate uridylyltransferase: galU (R0135_15915).
- D-Glucose 1-phosphate <=> alpha-D-Glucose 6-phosphate (R00959, EC 5.4.2.2). Catalysed by phosphomannomutase / phosphoglucomutase: R0135_11475.
- 3-beta-D-Galactosyl-sn-glycerol <=> Glycerol + D-Galactose. 3-beta-D-Galactosyl-sn-glycerol + H2O <=> D-Galactose + Glycerol (R01104, EC 3.2.1.22). Catalysed by alpha-galactosidase: R0135_05115.
- Epimelibiose <=> D-Mannose + D-Galactose. Epimelibiose + H2O <=> D-Mannose + D-Galactose (R01329, EC 3.2.1.22). Catalysed by alpha-galactosidase: R0135_05115.
- Melibiitol <=> D-Sorbitol + D-Galactose. Melibiitol + H2O <=> D-Sorbitol + D-Galactose (R02926, EC 3.2.1.22). Catalysed by alpha-galactosidase: R0135_05115.

Modules complete in this genome:
- Galactose degradation, Leloir pathway, galactose => alpha-D-glucose-1P (M00632)
- UDP-Gal biosynthesis, Gal => UDP-Gal (M00554)
